Organism: Aegilops tauschii
Source: MapMan bin assignment (PLAZA 5.0)

Genes assigned to this bin (2):
- AET5Gv20935700
- AET5Gv20531800

MapMan bin: Protein biosynthesis > translation initiation > Pre-Initiation Complex (PIC) module > eIF3 mRNA-to-PIC binding complex > component eIF3c
Identifier: 17.4.1.3.3
Parent bin: Protein biosynthesis > translation initiation > Pre-Initiation Complex (PIC) module > eIF3 mRNA-to-PIC binding complex
